A KEGG organism pathway
Organism: Halobacillus shinanisalinarum (Prokaryotes > Bacteria > Bacilli > Halobacillus)
Genes are placed on KEGG's reference pathway by orthology. The organism may not use every step.

Reactions
- Acrylamide => Acrylic acid. Acrylic acid + Ammonia <=> Acrylamide + H2O (R05551, EC 3.5.1.4). Catalysed by amidase: MUO14_05780, MUO14_17785.
- 3-Vinylcatechol => 2-Hydroxy-6-oxoocta-2,4,7-trienoate. 3-Vinylcatechol + Oxygen <=> 2-Hydroxy-6-oxoocta-2,4,7-trienoate (R05404, EC 1.13.11.2). Catalysed by catechol 2,3-dioxygenase: MUO14_15880.
- 2-Phenylacetamide => Phenylacetic acid. 2-Phenylacetamide + H2O <=> Phenylacetic acid + Ammonia (R02540, EC 3.5.1.4). Catalysed by amidase: MUO14_05780, MUO14_17785.

The pathway described above: Styrene degradation - Halobacillus shinanisalinarum
KEGG pathway hshi00643
Class: Metabolism > Xenobiotics biodegradation and metabolism
